Organism: Mus musculus
Source: Rat Genome Database disease ontology annotations
Evidence codes: ISO sequence orthology

Genes annotated directly (2):
- Aldh1a2 (aldehyde dehydrogenase family 1, subfamily A2): disease progression, ISO PMID:26315408
- Hspa1a (heat shock protein family A (Hsp70) member 1A): ISO PMID:21439970

Disease: Coronary Occlusion
Complete blockage of blood flow through one of the CORONARY ARTERIES, usually from CORONARY ATHEROSCLEROSIS.
Identifier: DOID:9002819
Synonyms: Coronary Occlusions
Parent terms: is a Coronary Disease
